Coenzyme metabolism > biotin biosynthesis > biotin:protein ligase
Solanum tuberosum, MapMan bin assignment (Mercator4 v7, UniTato)

Identifier: 7.6.4
Parent bin: Coenzyme metabolism > biotin biosynthesis

Genes assigned to this bin (1):
- Soltu.DM.11G010850
